EMBL GEMs Giesbergeria anulus ATCC 35958, a genome-scale metabolic model of Giesbergeria anulus ATCC 35958: subsystems with one or two reactions
The model file names no subsystems; reactions are grouped by the subsystem or pathway that their identifiers have in BiGG, VMH, KEGG or MetaCyc, so a group may be only a fragment of its pathway.

Benzoate degradation
- Coenzyme A + 3-Oxoadipyl-CoA → Acetyl-CoA + Succinyl-CoA in the cytosol. 3-oxoadipyl-CoA thiolase (EC 2.3.1.174), encoded by WP_091451798.1 or WP_091455989.1.

Urea cycle and metabolism of amino groups
- 4-Aminobutanal + H2O + Nicotinamide adenine dinucleotide phosphate → 4-Aminobutanoate + 2 H+ + Nicotinamide adenine dinucleotide phosphate - reduced in the cytosol. 4-Aminobutyraldehyde:NAD+ oxidoreductase (EC 1.2.1.3), encoded by WP_091458164.1.

Aminosugars metabolism
- N-Acetyl-D-glucosamine 6-phosphate ⇌ N-Acetyl-D-glucosamine 1-phosphate in the cytosol. Phosphoacetylglucosamine mutase (EC 5.4.2.3), no gene assigned.

Nucleotides and nucleic acids
- ATP + Deoxycytidine → ADP + DCMP + H+ in the cytosol. Deoxycytidine kinase (EC 2.7.1.145, 2.7.1.213, 2.7.1.74), no gene assigned.

Coenzymes and prosthetic groups
- 5-amino-1-(5-phospho-D-ribosyl)imidazole + H2O → 4-Amino-5-hydroxymethyl-2-methylpyrimidine + Glycolaldehyde + 0.5 O2 + Phosphate in the cytosol. 4 amino 5 hydroxymethyl 2 methylpyrimidine synthetase, encoded by WP_091455234.1.

Purine metabolism (De novo)
- 5-amino-1-(5-phospho-D-ribosyl)imidazole + ATP + CO2 + H2O → 5-amino-1-(5-phospho-D-ribosyl)imidazole-4-carboxylate + ADP + 2 H+ + Phosphate in the cytosol. Phosphoribosylaminoimidazole carboxylase  ATP dependent, encoded by WP_091456366.1 and WP_091456369.1.

IMP Biosynthesis
- 5-amino-1-(5-phospho-D-ribosyl)imidazole + CO2 ⇌ 5-amino-1-(5-phospho-D-ribosyl)imidazole-4-carboxylate + H+ in the cytosol. Phosphoribosylaminoimidazole carboxylase (EC 4.1.1.21), encoded by WP_091456366.1 and WP_091456369.1.

TCA cycle
- Nicotinamide adenine dinucleotide + Dihydrolipoamide → H+ + Nicotinamide adenine dinucleotide - reduced + Lipoamide in the cytosol. Pyruvate dehydrogenase (dihydrolipoamide dehydrogenase) reversible (EC 1.8.1.4), encoded by WP_091452499.1.
- 2-Oxoglutarate + H+ + Lipoamide ⇌ CO2 + S Succinyldihydrolipoamide in the cytosol. Oxoglutarate dehydrogenase (lipoamide) (EC 1.2.4.2), encoded by WP_091452492.1.

Aromatic Compound degradation
- Coenzyme A + 4 H+ + O-Succinylbenzoyl-CoA ⇌ Succinyl-CoA + Benzoyl-CoA in the cytosol. Benzoylsuccinyl-CoA thiolase, no gene assigned.
- 4 H+ + Succinyl-CoA + Benzoate ⇌ Succinate + Benzoyl-CoA in the cytosol. Succinyl:benzoate CoA transferase, no gene assigned.

Aromatic Compounds Degradation, B Ketoadipate pathway
- H+ + Nicotinamide adenine dinucleotide - reduced + O2 + Benzoate → Nicotinamide adenine dinucleotide + Cis-1,2-Dihydroxycyclohexa-3,5-diene-1-carboxylate in the cytosol. Benzoate 1,2-dioxygenase (EC 1.14.12.10), encoded by (WP_091458068.1 and WP_091458070.1) or (WP_091458068.1 and WP_091458070.1 and WP_091458072.1).
- Nicotinamide adenine dinucleotide + Cis-1,2-Dihydroxycyclohexa-3,5-diene-1-carboxylate → CO2 + Nicotinamide adenine dinucleotide - reduced + Catechol in the cytosol. 1,2-dihydrodihydroxybenzoate dehydrogenase (EC 1.3.1.25), encoded by WP_091458112.1.

cyanophycin metabolism
- 2 H2O + Cyanophycin (multi-Larginyl-poli [L--aspartic acid]) polimer (n+2) → L-Arginine + L-Aspartate + Cyanophycin (multi-Larginyl-poli [L--aspartic acid]) polimer (n) in the cytosol. Cyanophycinase, no gene assigned.
- L-Arginine + L-Aspartate + 2 ATP + Cyanophycin (multi-Larginyl-poli [L--aspartic acid]) polimer (n) → 2 ADP + 2 H+ + 2 Phosphate + Cyanophycin (multi-Larginyl-poli [L--aspartic acid]) polimer (n+2) in the cytosol. Cyanophycin sinthetase, encoded by WP_091455548.1.

Pyrimidine metabolism
- CTP + H+ + H2O → Ammonium + UTP in the cytosol. DCTP deaminase (EC 3.5.4.13), encoded by WP_091458005.1.
- H2O + UTP → H+ + Phosphate + UDP in the cytosol. Nucleoside-triphosphatase (UTP) (EC 3.6.1.5), encoded by WP_091453125.1.

Lysine biosynthesis
- 2,3-Dihydrodipicolinate + H+ + Nicotinamide adenine dinucleotide - reduced ⇌ Nicotinamide adenine dinucleotide + 2,3,4,5-Tetrahydrodipicolinate in the cytosol. Dihydrodipicolinate reductase (NADH) reversible (EC 1.3.1.26), encoded by WP_091451623.1.

Folate biosynthesis
- Dihydroneopterin → Glycolaldehyde + 2 Amino 4 hydroxy 6 hydroxymethyl 7 8 dihydropteridine in the cytosol. Dihydroneopterin aldolase, no gene assigned.
- 4-Aminobenzoate + 2 Amino 4 hydroxy 6 hydroxymethyl 7 8 dihydropteridine → Dihydropteroate + H2O in the cytosol. Dihydropteroate synthase, encoded by WP_091452388.1.

Riboflavin metabolism
- GTP + 3 H2O → Formate + 2 H+ + Diphosphate + 2 5 Diamino 6 hydroxy 4 5 phosphoribosylamino pyrimidine in the cytosol. GTP cyclohydrolase II, encoded by WP_091458740.1.
- H+ + H2O + 2 5 Diamino 6 hydroxy 4 5 phosphoribosylamino pyrimidine → 5-Amino-6-(5'-phosphoribosylamino)uracil + Ammonium in the cytosol. Diaminohydroxyphosphoribosylaminopyrimidine deaminase, encoded by WP_091453223.1.

Fructose and mannose metabolism
- D-Fructose 1-phosphate ⇌ Dihydroxyacetone phosphate + D-Glyceraldehyde in the cytosol. D Fructose 1 phosphate D glyceraldehyde 3 phosphate lyase (EC 4.1.2.13), encoded by WP_091456528.1.
- GTP + H+ + D-Mannose 1-phosphate → GDP-D-mannose + Diphosphate in the cytosol. Mannose 1 phosphate guanylyltransferase (EC 2.7.7.13), encoded by WP_091456425.1.

Energy Metabolism
- 2 Fe3+ [extracellular space] + Ubiquinol [cytosol] → 2 Fe2+ [extracellular space] + 2 H+ [extracellular space] + Ubiquinone [cytosol]. Quinon:iron(III) oxidoreductase, no gene assigned.
- 3 H+ [cytosol] + Nicotinamide adenine dinucleotide - reduced [cytosol] + Ubiquinone [cytosol] → Nicotinamide adenine dinucleotide [cytosol] + 2 H+ [extracellular space] + Ubiquinol [cytosol]. NADH dehydrogenase, encoded by WP_091458300.1.

Membrane bioenergetics
- FMN + H+ + Nicotinamide adenine dinucleotide phosphate - reduced → Nicotinamide adenine dinucleotide phosphate + Flavin mononucleotide reduced in the cytosol. FMN reductase  NADPH dependent, encoded by WP_091452649.1.

Central Metabolism
- Acetoacetate + Succinyl-CoA → Acetoacetyl-CoA + Succinate in the cytosol. 3-oxoacid CoA-transferase (Succinyl-CoA: acetoacetate) (EC 2.8.3.5), encoded by WP_091454567.1 or WP_091454571.1 or (WP_091454567.1 and WP_091454571.1).
- Menaquinone 8 [cytosol] + Succinate [cytosol] + 2 H+ [periplasm] → Fumarate [cytosol] + 2 H+ [cytosol] + Menaquinol 8 [cytosol]. Fumarate reductase / succinate dehydrogenase (irreversible) (periplasmic, membrane potential dissipating), no gene assigned.

Glyoxylate and dicarboxylate metabolism
- Glycolate + O2 → Glyoxylate + Hydrogen peroxide in the cytosol. Glycolate oxidase (EC 1.1.3.15), encoded by WP_091455692.1.
- Glyoxylate + H2O + Nicotinamide adenine dinucleotide → 2 H+ + Nicotinamide adenine dinucleotide - reduced + Oxalate in the cytosol. Glyoxylate oxidase, encoded by WP_091458164.1.

Glycerolipid metabolism
- D-Glyceraldehyde + H2O + Nicotinamide adenine dinucleotide → (R)-Glycerate + 2 H+ + Nicotinamide adenine dinucleotide - reduced in the cytosol. D-Glyceraldehyde dehydrogenase (EC 1.2.1.3), encoded by WP_091458164.1.

Glyoxylate Metabolism
- Glyoxylate + H+ + Nicotinamide adenine dinucleotide - reduced → Glycolate + Nicotinamide adenine dinucleotide in the cytosol. Glycolate dehydrogenase (NAD) (EC 1.1.1.79), encoded by WP_091458863.1.
- Glyoxylate + H+ + Nicotinamide adenine dinucleotide phosphate - reduced → Glycolate + Nicotinamide adenine dinucleotide phosphate in the cytosol. Glycolate dehydrogenase (NADP) (EC 1.1.1.79), encoded by WP_091458863.1.

Calvin cycle/Pentose phosphate pathway
- (R)-S-Lactoylglutathione ⇌ Reduced glutathione + Methylglyoxal in the cytosol. Glyoxalase I; Ni-dependent (EC 4.4.1.5), encoded by WP_091451302.1.

Glutathione metabolism
- Reduced glutathione + H2O → Cys-Gly + L-Glutamate in the cytosol. Glutathione hydralase (periplasmic) (EC 3.4.19, 3.4.19.13), no gene assigned.

Butanoate metabolism
- CO2 + H2O ⇌ H+ + Bicarbonate in the cytosol. HCO3 equilibration reaction (EC 4.2.1.1), encoded by WP_091458505.1 (can also be spontaneous).

Terpenoid backbone biosynthesis
- Hydroxymethylglutaryl CoA → Acetoacetate + Acetyl-CoA in the cytosol. Hydroxymethylglutaryl-CoA lyase (EC 4.1.3.4), encoded by WP_091458598.1 or WP_091459367.1.

Channel-type facilitator
- Potassium [cytosol] + H+ [extracellular space] → H+ [cytosol] + Potassium [extracellular space]. Potassium transport out via proton antiport, encoded by WP_091453381.1 or WP_091453384.1 or WP_091453394.1 or WP_091454792.1.

Nucleotide Metabolism
- H+ + H2O + 5-Methylcytosine ⇌ Ammonium + Thymine in the cytosol. 5-Methylcytosine aminohydrolase (EC 3.5.4.1), encoded by WP_091453256.1.

Propanoate metabolism
- Coenzyme A + Nicotinamide adenine dinucleotide + (S)-Methylmalonate semialdehyde → CO2 + Nicotinamide adenine dinucleotide - reduced + Propanoyl-CoA in the cytosol. (S)-Methylmalonate semialdehyde:NAD+ oxidoreductase (CoA-propanoylating) (EC 1.2.1.27), encoded by WP_091452276.1.

Other
- H+ + Ammonia ⇌ Ammonium in the cytosol. Ammomnium proton dissociation, spontaneous (no gene).

Nitrogen metabolism
- Nicotinamide adenine dinucleotide - reduced + 2 Nitric oxide + 2 O2 → H+ + Nicotinamide adenine dinucleotide + 2 Nitrate in the cytosol. Nitric oxide dioxygenase (EC 1.14.12.17), encoded by WP_091453727.1.
- Nicotinamide adenine dinucleotide phosphate - reduced + 2 Nitric oxide + 2 O2 → H+ + Nicotinamide adenine dinucleotide phosphate + 2 Nitrate in the cytosol. Nitric oxide dioxygenase (EC 1.14.12.17), encoded by WP_091453727.1.

Biomass and maintenance functions
- ATP + H2O → ADP + H+ + Phosphate in the cytosol. Nucleoside-triphosphatase (ATP) (EC 3.6.4.9), encoded by WP_091453153.1 or WP_091453985.1 or WP_091455361.1.
- ATP + H2O → ADP + H+ + Phosphate in the cytosol. ATP maintenance requirement (EC 3.6.1.15, 3.6.1.3, 3.6.1.5), spontaneous (no gene).

Nitrite metabolism
- Nitrate + Reduced thioredoxin → H2O + Nitrite + Oxidized thioredoxin in the cytosol. NTRARz, no gene assigned.

Amino Acid Metabolism
- N2-Acetyl-L-ornithine + L-Glutamate ⇌ N-Acetyl-L-glutamate + Ornithine in the cytosol. Ornithine transacetylase (EC 2.3.1.35), encoded by WP_091455489.1 or WP_091457238.1.

Aromatic Acid Breakdown
- Phenylacetic acid [extracellular space] ⇌ Phenylacetic acid [periplasm]. Phenylacetic acid transport via outer membrane porin, no gene assigned.

Gluconeogenesis
- H+ + Pyruvate + Lipoamide → CO2 + S-Acetyldihydrolipoamide in the cytosol. Pyruvate dehydrogenase (lipoamide) (EC 1.2.4.1), encoded by WP_091452254.1.
- Coenzyme A + S-Acetyldihydrolipoamide ⇌ Acetyl-CoA + Dihydrolipoamide in the cytosol. Pyruvate dehydrogenase (dihydrolipoamide) reversible (EC 2.3.1.12), encoded by WP_091452257.1.

Fatty Acid Metabolism
- H2O + Phosphatidyl 1D myo inositol → 1,2-Diacyl-sn-glycerol (dihexadecanoyl, n-C16:0) + H+ + 1D-myo-Inositol 1-phosphate in the cytosol. PLCD, no gene assigned.

Respiration
- ATP + Diphosphate → ADP + Inorganic triphosphate in the cytosol. Polyphosphate kinase, encoded by WP_091453648.1 or WP_091458350.1.
- ATP + Phosphate → ADP + Diphosphate in the cytosol. Polyphosphate kinase, encoded by WP_091458350.1.

Vitamin B6 metabolism
- O2 + Pyridoxine → Hydrogen peroxide + Pyridoxal in the cytosol. Pyridoxine oxidase (EC 1.4.3.5), encoded by WP_091451481.1 or WP_091452612.1.

Pyridoxine Metabolism
- 2 Hydrogen peroxide + Pyridoxamine → 2 H2O + Ammonium + 0.5 O2 + Pyridoxal in the cytosol. Pyridoxal oxidase (EC 1.4.3.5), encoded by WP_091451481.1.

Amino acids and related molecules
- H2O + S-Ribosyl-L-homocysteine → L-Homocysteine + D-Ribose in the cytosol. 5 deoxyribos 5 ylhomocysteinase (EC 4.4.1.21), no gene assigned.

Glycine, serine and threonine metabolism
- L-Serine → H+ + Pyruvate + Ammonia in the cytosol. SER AL (EC 4.3.1.19), encoded by WP_091455248.1.

Oxidoreduction of electron transfer metabolites
- H+ + Nicotinamide adenine dinucleotide phosphate - reduced + Succinyl-CoA ⇌ Coenzyme A + Nicotinamide adenine dinucleotide phosphate + Succinic semialdehyde in the cytosol. Succinyl-coA reductase (NADPH) (EC 1.2.1.76), encoded by WP_091451678.1.

SUCC transport
- ATP [cytosol] + H2O [cytosol] + Succinate [extracellular space] → ADP [cytosol] + H+ [cytosol] + Phosphate [cytosol] + Succinate [cytosol]. Succinate transport via ABC system, encoded by WP_091455431.1.

Sulfur Cysteine and methionine metabolism
- 8 H+ + Sulfite + 6 Reduced ferredoxin → 3 H2O + Hydrogen sulfide + 6 Oxidized ferredoxin in the cytosol. Ferredoxin-sulfite reductase (EC 1.8.7.1), no gene assigned.

Lipopolysaccharide biosynthesis
- DTDP-L-rhamnose + Nicotinamide adenine dinucleotide phosphate ⇌ DTDP-4-dehydro-6-deoxy-L-mannose + H+ + Nicotinamide adenine dinucleotide phosphate - reduced in the cytosol. DTDP-4-dehydrorhamnose reductase (EC 1.1.1.133), no gene assigned.

Cofactor and Prosthetic Group Metabolism
- Hydrogen peroxide + Reduced thioredoxin → 2 H2O + Oxidized thioredoxin in the cytosol. Hydrogen peroxide reductase (thioredoxin) (EC 1.11.1.16), encoded by (WP_091453609.1 and WP_091454013.1) or (WP_091453609.1 and WP_091455949.1).

ATP-driven transport
- ATP [cytosol] + H2O [cytosol] + L-Threonine [extracellular space] → ADP [cytosol] + H+ [cytosol] + Phosphate [cytosol] + L-Threonine [cytosol]. L-threonine transport via ABC system, encoded by WP_091453408.1 and WP_091453410.1 and WP_091453419.1 and WP_091453421.1 and WP_091454917.1.

Thiamine metabolism
- H2O + Thiamin → 4-Amino-5-hydroxymethyl-2-methylpyrimidine + 4-Methyl-5-(2-hydroxyethyl)-thiazole + H+ in the cytosol. Thiaminase (EC 3.5.99.2), no gene assigned.

Tryptophan metabolism
- 2-Oxoglutarate + L-Tryptophan ⇌ L-Glutamate + Indolepyruvate in the cytosol. Tryptophan transaminase (EC 2.6.1.27), encoded by WP_091455069.1.